Organism: Gluconacetobacter azotocaptans. Proteins placed by automatic annotation (unreviewed entries).

Sub-pathway: UDP-alpha-D-glucuronate from UDP-alpha-D-glucose
Step 1 of 1: UDP-glucose 6-dehydrogenase (EC 1.1.1.22). Genes: HLH34_00960 (A0A7W4PCB0), HLH34_05805 (A0A7W4PD84)
  UDP-alpha-D-glucose + 2 NAD(+) + H2O = UDP-alpha-D-glucuronate + 2 NADH + 3 H(+) [RHEA:23596]

Pathway: UDP-alpha-D-glucuronate biosynthesis (nucleotide-sugar biosynthesis) in Gluconacetobacter azotocaptans.
